1,6-anhydro-N-acetylmuramate degradation in Paraglaciecola mesophila

Class: Amino-sugar metabolism. Proteins placed by automatic annotation (unreviewed entries).

Member: anhydro-N-acetylmuramic acid kinase (EC 2.7.1.170). Genes: anmK (FX988_01280, A0A857JIJ0)
  1,6-anhydro-N-acetyl-beta-muramate + ATP + H2O = N-acetyl-D-muramate 6-phosphate + ADP + H(+) [RHEA:24952]
Member: N-acetylmuramic acid 6-phosphate etherase (EC 4.2.1.126). Genes: murQ (FX988_02878, A0A857JND0)
  N-acetyl-D-muramate 6-phosphate + H2O = N-acetyl-D-glucosamine 6-phosphate + (R)-lactate [RHEA:26410]
